Methylamine degradation in Kribbella kalugense

Class: One-carbon metabolism. Proteins placed by automatic annotation (unreviewed entries).

Other members. Genes: EV650_1949 (A0A4R8A1A0)
